AGORA2 Eggerthella lenta Valencia: Ubiquinone and other terpenoid-quinone biosynthesis
Organism: Eggerthella lenta Valencia
24 reactions and 10 genes.

- chorismate => 4-hydroxybenzoate + Pyruvate in the cytosol. Chorismate pyruvate lyase (EC 4.1.3.40), no gene assigned. MetaNetX MNXR1161.
- 4-hydroxybenzoate + all-trans-Octaprenyl diphosphate => 3-Octaprenyl-4-hydroxybenzoate + Diphosphate in the cytosol. Hydroxybenzoate octaprenyltransferase (EC 2.5.1.39), no gene assigned. MetaNetX MNXR55621.
- 3-Octaprenyl-4-hydroxybenzoate + H+ => 2-Octaprenylphenol + CO2 in the cytosol. Octaprenyl-hydroxybenzoate decarboxylase (EC 4.1.1.-), no gene assigned. MetaNetX MNXR3978.
- 2-Octaprenylphenol + 2 ATP + 3 H2O + NAD+ => 2-Octaprenyl-6-hydroxyphenol + 2 ADP + 3 H+ + NADH + 2 phosphate in the cytosol. 2-Octaprenylphenol hydroxylase (anaerobic), no gene assigned. MetaNetX MNXR3981.
- 2-Octaprenyl-6-hydroxyphenol + S-Adenosyl-L-methionine => 2-Octaprenyl-6-methoxyphenol + S-Adenosyl-L-homocysteine + H+ in the cytosol. 2-octaprenyl-6-hydroxyphenol methylase (EC 2.1.1.222, 2.1.1.64), no gene assigned. MetaNetX MNXR3953.
- 2-Octaprenyl-6-methoxyphenol + 2 ATP + 3 H2O + NAD+ => 2-Octaprenyl-6-methoxy-1,4-benzoquinol + 2 ADP + 3 H+ + NADH + 2 phosphate in the cytosol. 2-octaprenyl-6-methoxyphenol hydroxylase (anaerobic) (EC 1.14.13.-), no gene assigned.
- 2-Octaprenyl-6-methoxy-1,4-benzoquinol + S-Adenosyl-L-methionine => 2-Octaprenyl-3-methyl-6-methoxy- 1,4-benzoquinol + S-Adenosyl-L-homocysteine + H+ in the cytosol. 2-Octaprenyl-6-methoxy-benzoquinol methylase (EC 2.1.1.201), no gene assigned. MetaNetX MNXR69584.
- 2-Octaprenyl-3-methyl-6-methoxy- 1,4-benzoquinol + 2 ATP + 3 H2O + NAD+ => 2-Octaprenyl-3-methyl-5-hydroxy-6-methoxy-1,4-benzoquinol + 2 ADP + 3 H+ + NADH + 2 phosphate in the cytosol. 2-Octaprenyl-3-methyl-6-methoxy-1,4-benzoquinol hydroxylase (anaerobic) (EC 1.14.13.-), no gene assigned. MetaNetX MNXR69587.
- 2-Octaprenyl-3-methyl-5-hydroxy-6-methoxy-1,4-benzoquinol + S-Adenosyl-L-methionine => S-Adenosyl-L-homocysteine + H+ + Ubiquinol-8 in the cytosol. 3-Dimethylubiquinonol 3-methyltransferase (EC 2.1.1.64), no gene assigned. MetaNetX MNXR1632.
- S-Adenosyl-L-homocysteine + Menaquinol 7 + NADP+ => 2-Demethylmenaquinone 7 + S-Adenosyl-L-methionine + NADPH in the cytosol. S-adenosylmethione,2-demthylmenaquinone methyltransferase (menaquinone 7), no gene assigned. MetaNetX MNXR93929.
- 2-Demethylmenaquinone 7 + CO2 + NADH + Diphosphate => 1,4-Dihydroxy-2-naphthoate + all-trans-Heptaprenyl diphosphate + NAD+ in the cytosol. 1,4-dihydroxy-2-naphthoate polyprenyltransferase (EC 2.5.1.74), no gene assigned. MetaNetX MNXR79883.
- 1,4-Dihydroxy-2-naphthoate + all-trans-Octaprenyl diphosphate => 2-Demethylmenaquinone 8 + CO2 + H+ + Diphosphate in the cytosol. 1,4-dihydroxy-2-naphthoate octaprenyltransferase, no gene assigned.
- 2-Demethylmenaquinone 8 + S-Adenosyl-L-methionine <=> S-Adenosyl-L-homocysteine + H+ + Menaquinone 8 in the cytosol. S-adenosylmethione:2-demthylmenaquinone methyltransferase (menaquinone 8), no gene assigned. MetaNetX MNXR68360.
- 1,4-Dihydroxy-2-naphthoate + H+ + all-trans-Octaprenyl diphosphate => 2-Demethylmenaquinol 8 + CO2 + Diphosphate in the cytosol. 1,4-dihydroxy-2-naphthoate octaprenyltransferase (EC 2.5.1.74), no gene assigned. MetaNetX MNXR55224.
- 2-Demethylmenaquinol 8 + S-Adenosyl-L-methionine => S-Adenosyl-L-homocysteine + H+ + Menaquinol 8 in the cytosol. S-adenosylmethione:2-demthylmenaquinole methyltransferase (menaquinone 8) (EC 2.1.1.163), no gene assigned. MetaNetX MNXR710.
- 2-Oxoglutarate + H+ + Isochorismate <=> 2-Succinyl-6-hydroxy-2,4-cyclohexadiene-1-carboxylate + CO2 + Pyruvate in the cytosol. 2 succinyl 6 hydroxy 2 4 cyclohexadiene 1 carboxylate synthase (EC 4.2.99.20, 2.2.1.9), no gene assigned. MetaNetX MNXR27537.
- 2-Succinyl-6-hydroxy-2,4-cyclohexadiene-1-carboxylate => H2O + o-Succinylbenzoate in the cytosol. O-succinylbenzoate-CoA synthase (EC 4.2.1.-), no gene assigned. MetaNetX MNXR4945.
- ATP + CoA + o-Succinylbenzoate => AMP + Diphosphate + O-Succinylbenzoyl-CoA in the cytosol. o-succinylbenzoate-CoA ligase (EC 6.2.1.26), encoded by Eggerthella_lenta_Valencia.CDS.686 or Eggerthella_lenta_Valencia.CDS.686_CDS. MetaNetX MNXR4944.
- H+ + O-Succinylbenzoyl-CoA => 1,4-Dihydroxy-2-naphthoyl-CoA + H2O in the cytosol. 1,4-dihydroxy-2-naphthoyl-CoA synthase, encoded by Eggerthella_lenta_Valencia.CDS.685_CDS or Eggerthella_lenta_Valencia.CDS.685.
- 1,4-Dihydroxy-2-naphthoyl-CoA + H2O => CoA + 1,4-Dihydroxy-2-naphthoate + H+ in the cytosol. 1,4-dihydroxy-2-naphthoyl-CoA hydrolase, no gene assigned.
- O-Succinylbenzoyl-CoA => CoA + 1,4-Dihydroxy-2-naphthoate in the cytosol. naphthoate synthase (EC 4.1.3.36), encoded by Eggerthella_lenta_Valencia.CDS.685_CDS or Eggerthella_lenta_Valencia.CDS.685. MetaNetX MNXR3857.
- chorismate <=> Isochorismate in the cytosol. isochorismate synthase (EC 5.4.99.6), encoded by (Eggerthella_lenta_Valencia.CDS.678 or Eggerthella_lenta_Valencia.CDS.678_CDS) or (Eggerthella_lenta_Valencia.CDS.678_CDS or Eggerthella_lenta_Valencia.CDS.678) or (Eggerthella_lenta_Valencia.CDS.678_CDS or Eggerthella_lenta_Valencia.CDS.678). MetaNetX MNXR3070.
- 2-Oxoglutarate + H+ + Isochorismate => 2-Succinyl-5-enolpyruvyl-6-hydroxy-3-cyclohexene-1-carboxylate + CO2 in the cytosol. 2-succinyl-5-enolpyruvyl-6-hydroxy-3-cyclohexene-1-carboxylic-acid synthase (EC 2.2.1.9), encoded by Eggerthella_lenta_Valencia.CDS.679_CDS or Eggerthella_lenta_Valencia.CDS.679. MetaNetX MNXR57284.
- 2-Succinyl-5-enolpyruvyl-6-hydroxy-3-cyclohexene-1-carboxylate => 2-Succinyl-6-hydroxy-2,4-cyclohexadiene-1-carboxylate + Pyruvate in the cytosol. 2-succinyl-6-hydroxy-2,4-cyclohexadiene-1-carboxylate synthase (EC 4.2.99.20), encoded by Eggerthella_lenta_Valencia.CDS.681 or Eggerthella_lenta_Valencia.CDS.681_CDS. MetaNetX MNXR57288.

Genes: Eggerthella_lenta_Valencia.CDS.685_CDS, Eggerthella_lenta_Valencia.CDS.685, Eggerthella_lenta_Valencia.CDS.678, Eggerthella_lenta_Valencia.CDS.678_CDS, Eggerthella_lenta_Valencia.CDS.679_CDS, Eggerthella_lenta_Valencia.CDS.679, Eggerthella_lenta_Valencia.CDS.681, Eggerthella_lenta_Valencia.CDS.681_CDS, Eggerthella_lenta_Valencia.CDS.686, Eggerthella_lenta_Valencia.CDS.686_CDS